Organism: Zea mays
Source: MapMan bin assignment (PLAZA 5.0)

Genes assigned to this bin (1):
- LOC606424 (thiol oxidoreductase 1)

MapMan bin: Protein modification > cysteine disulfide formation > apoplast > atypical quiescin sulfhydryl oxidase (QSOX)
Identifier: 18.12.4.1
Parent bin: Protein modification > cysteine disulfide formation > apoplast
